Organism: Triticum aestivum
Source: MapMan bin assignment (PLAZA 5.0)

Genes assigned to this bin (17):
- LOC123189055 (calmodulin-binding transcription activator 4)
- LOC123072043 (calmodulin-binding transcription activator 4)
- LOC123098740 (calmodulin-binding transcription activator 3)
- LOC123188505 (calmodulin-binding transcription activator CBT)
- LOC123187900 (calmodulin-binding transcription activator 2)
- LOC123087724 (uncharacterized LOC123087724)
- LOC123080321 (calmodulin-binding transcription activator 4)
- LOC123044154 (calmodulin-binding transcription activator 2)
- LOC123052033 (calmodulin-binding transcription activator 2)
- TraesCS5B03G1266700
- LOC123045307 (calmodulin-binding transcription activator 4)
- LOC123052667 (calmodulin-binding transcription activator CBT)
- LOC123063129 (calmodulin-binding transcription activator 4)
- TraesCS2B03G0622000
- LOC123093456 (calmodulin-binding transcription activator 3)
- LOC123088107 (calmodulin-binding transcription activator 2)
- LOC123053143 (calmodulin-binding transcription activator 4)

MapMan bin: RNA biosynthesis > transcriptional regulation > transcription factor (CAMTA)
Identifier: 15.5.26
Parent bin: RNA biosynthesis > transcriptional regulation
